phosphatidate biosynthesis (yeast)

Organism: Anacardium occidentale
Source: CashewCyc enzyme list, placed on PMN pathways by enzyme name (computationally predicted pathway/genome database)

Identifier: PWY-7411
Pathway class: Phospholipid Biosynthesis
Linked pathways: glycerone phosphate -> glycolysis; bisoleoyl phosphatidate -> phospholipid remodeling (phosphatidate) -> diacylglycerol and triacylglycerol biosynthesis -> CDP-diacylglycerol biosynthesis I
Evidence in the reference record: experimental
References: PMID 22910056, 21275641, 9370313, 10617610, 11544256, 1499720, 19150427, 2542283, 9401016, 10049376, 20332534, 16135509, 16267052, 20016004, 8408076, 1767529, 22090344

Summary (from the reference record of this pathway):
Phosphatidate (PA) is a central metabolite for the biosynthesis of triacylglycerols and major phospholipids such as phosphatidylcholine (PC), phosphatidylethanolamine (PE), phosphatidylserine (PS) and phosphatidylinositol (PI), the latter being synthesized through the metabolization of PA via the CDP-diacylglycerol pathway (see CDP-diacylglycerol biosynthesis I) [PMID 20332534]. Phosphatidate is known to be synthesized in yeast [PMID 10049376, 9401016] and mammals [PMID 9370313] by two pathways, one pathway takes the route via sn-glycerol 3-phosphate (G3P) (see phosphatidate biosynthesis II (the glycerol-3-phosphate pathway)) and the other pathway produces phosphatidate through glycerone phosphate (DHAP) (see phosphatidate biosynthesis I (the dihydroxyacetone pathway)). 

The impact of phosphatidate on the regulation of phospholipid biosynthesis has been under investigation for some time. It could be demonstrated that the transcriptional regulation of gene expression in Saccharomyces cerevisiae is subject to the content of phosphatidate in the cell which controls the biochemistry of enzymes active in the synthesis of phospholipids [PMID 21275641]. The formation of diacylglycerol (DAG), a precursor for triacylglycerol (TAG) and phospholipid biosynthesis, is catalyzed both by the triacylglycerol lipase TGL4 [PMID 16135509] and phosphatidate phosphatase PAH1 [PMID 2542283], the former catalyzing the degradation of TAG and the latter forming DAG by dephosphorylation of phosphatidate (PA). Both enzymes are regulated in their activity through a cyclin-dependent kinase (CDK1/CDC28) which phosphorylates both enzymes resulting in the activation of TGL4 and inactivation of PAH1 indicating their control of the flux in the DAG/TAG pathway, the gateway to phospholipids synthesis [PMID 19150427, 22910056]. 

In the G3P pathway glycerone phosphate is reduced to sn-glycerol 3-phosphate which is catalyzed by the NAD-dependent glycerol-3-phosphate dehydrogenase encoded in yeast by GPD1 [PMID 1499720]. Glycerol-3-phosphate is then the substrate for the two enzymes expressing dual glycerol-3-phosphate O-acyltransferase/dihydroxyacetone phosphate acyltransferase activity, i.e. SCT1p and GPT2p [PMID 11544256] which results in the formation of an lyso-phosphatidate. In the DHAP branch the latter enzymes also catalyze the esterification of glycerone phosphate with a fatty acid forming a lyso-glycerone phosphate which is subsequently reduced by the 1-acyl dihydroxyacetone phosphate reductase encoded by AYR1 [PMID 10617610] yielding the corresponding lyso-phosphatidate. In the last step of the pathway lyso-phosphatidate undergoes another acylation which forms the key product for phospholipid biosynthesis, i.e. phosphatidate. Because of the central metabolic position of phosphatidate it is not unexpected that many of the lyso-phospholipid acyltransferases accept lyso-phosphatidate, e.g. 1-oleoyl-sn-glycerol 3-phosphate as substrate and re-esterify it to the corresponding phosphatidate molecular species, e.g. bisoleoyl phosphatidate with varying efficiency. Besides the triacylglycerol lipases TGL4p [PMID 16135509, 16267052, 20332534] and TGL5p [PMID 16135509, 20016004] which also demonstrated oleoyl-CoA:lysophosphatidate acyltransferase (LPAT) activity the major LPATs in Saccharomyces cerevisiae are SLC1p [PMID 8408076, 1767529] and LOA1p [PMID 22090344] which have both a dual location at the endoplasmatic reticulum and lipid droplets in the yeast cell.

Reaction steps:
1. glycerone phosphate + oleoyl-CoA => 1-oleoyl-2-lyso-glycerone phosphate + coenzyme A (EC 2.3.1.42; RXN-15044)
   no enzyme is linked to this step in the database
2. 1-oleoyl-2-lyso-glycerone phosphate + NADPH + H+ => 1-oleoyl-sn-glycerol 3-phosphate + NADP+ (EC 1.1.1.101; RXN-15046)
   enzyme: 1-acyl dihydroxyacetone phosphate reductase, encoded by Anaoc.1431s0002, Anaoc.0022s0074, Anaoc.0022s0073
   follows step 4
3. 1-oleoyl-sn-glycerol 3-phosphate + oleoyl-CoA => bisoleoyl phosphatidate + coenzyme A (EC 2.3.1.51; RXN-15043)
   no enzyme is linked to this step in the database
   follows step 4
4. sn-glycerol 3-phosphate + oleoyl-CoA => 1-oleoyl-sn-glycerol 3-phosphate + coenzyme A (EC 2.3.1.15; RXN-15045)
   no enzyme is linked to this step in the database
   follows step 5
5. glycerone phosphate + NADH + H+ => sn-glycerol 3-phosphate + NAD+ (EC 1.1.1.8; 1.1.1.8-RXN)
   enzyme: glycerol 3-phosphate dehydrogenase, encoded by Anaoc.0014s0886, Anaoc.0003s0119, Anaoc.0002s0864, Anaoc.0003s0116, Anaoc.0006s0419, Anaoc.1292s0005, Anaoc.0011s1290, Anaoc.1200s0001, Anaoc.0016s1021, Anaoc.1509s0004, Anaoc.0010s0450
   enzyme: Glycerol-3-phosphate dehydrogenase, encoded by Anaoc.0016s0638

Genes (15): Anaoc.1431s0002, Anaoc.0022s0074, Anaoc.0022s0073, Anaoc.0014s0886, Anaoc.0003s0119, Anaoc.0002s0864, Anaoc.0003s0116, Anaoc.0006s0419, Anaoc.1292s0005, Anaoc.0016s0638, Anaoc.0011s1290, Anaoc.1200s0001, Anaoc.0016s1021, Anaoc.1509s0004, Anaoc.0010s0450
